EMBL GEMs Desulfotomaculum alcoholivorax DSM 16058: Fatty acid synthesis
Organism: Desulfotomaculum alcoholivorax DSM 16058
3 reactions and 2 genes.
The model file names no subsystems; reactions are grouped by the subsystem or pathway that their identifiers have in BiGG, VMH, KEGG or MetaCyc, so a group may be only a fragment of its pathway.

- Acetyl-CoA + 23 H+ + 8 Malonyl-CoA + 16 Nicotinamide adenine dinucleotide phosphate - reduced => 8 CO2 + 9 Coenzyme A + 7 H2O + 16 Nicotinamide adenine dinucleotide phosphate + Octadecanoate (n-C18:0) in the cytosol. B-ketoacyl synthetase (octadecanoate) (EC 2.3.1.41), encoded by WP_027363572.1 and WP_034629168.1.
- Acetyl-CoA + 22 H+ + 8 Malonyl-CoA + 15 Nicotinamide adenine dinucleotide phosphate - reduced => 8 CO2 + 9 Coenzyme A + 7 H2O + 15 Nicotinamide adenine dinucleotide phosphate + Octadecenoate (n-C18:1) in the cytosol. B-ketoacyl synthetase (n-C18:1), encoded by WP_027363572.1 and WP_034629168.1.
- Acetyl-CoA + 19 H+ + 7 Malonyl-CoA + 13 Nicotinamide adenine dinucleotide phosphate - reduced => 7 CO2 + 8 Coenzyme A + 6 H2O + Hexadecenoate (n-C16:1) + 13 Nicotinamide adenine dinucleotide phosphate in the cytosol. B-ketoacyl synthetase (n-C16:1), encoded by WP_027363572.1 and WP_034629168.1.

Genes: WP_027363572.1, WP_034629168.1